A KEGG organism pathway
Organism: Sporosarcina psychrophila (Prokaryotes > Bacteria > Bacilli > Sporosarcina)
The steps and any description are KEGG's general ones. This genome's genes are matched to them by orthology.

Interactions and regulation (reference wiring, genes placed by orthology):
- Key: -> activation, -| inhibition, => induced expression, =| repressed expression, --- binding, -+- dissociation, ..> indirect effect, -/- lost interaction, ... state change.
- Vancomycin is linked to AZE41_21400 [vanSB] (relation type not given)

Genes:
- AZE41_16035: phospho-N-acetylmuramoyl-pentapeptide-transferase [K01000; EC 2.7.8.13]
- AZE41_02590: alanine racemase [K01775; EC 5.1.1.1]
- ddl (AZE41_02545): D-alanine--D-alanine ligase A [K01921; EC 6.3.2.4]
- AZE41_02550: UDP-N-acetylmuramoylalanyl-D-glutamate--2,6-diaminopimelate ligase [K01929; EC 6.3.2.10]
- AZE41_12155: UDP-N-acetylglucosamine--N-acetylmuramyl-(pentapeptide) pyrophosphoryl-undecaprenol N-acetylglucosamine transferase [K02563; EC 2.4.1.227]
- AZE41_02495: hypothetical protein [K07260; EC 3.4.17.14]
- AZE41_21400: two-component sensor histidine kinase [K18345; EC 2.7.13.3]

Name of this pathway: Vancomycin resistance - Sporosarcina psychrophila
KEGG pathway spsy01502
Class: Human Diseases > Drug resistance: antimicrobial
